Organism: Solilutibacter silvestris. Proteins placed by automatic annotation (unreviewed entries).

Member: aconitate hydratase (EC 4.2.1.3); 2-methylisocitrate dehydratase (EC 4.2.1.99). Genes: Lysil_2272 (A0A2K1PZ75)
  citrate = D-threo-isocitrate [RHEA:10336]
  (2S,3R)-3-hydroxybutane-1,2,3-tricarboxylate = 2-methyl-cis-aconitate + H2O [RHEA:17941]
Member: methylisocitrate lyase (EC 4.1.3.30). Genes: prpB (Lysil_1791, A0A2K1PXV2)
  (2S,3R)-3-hydroxybutane-1,2,3-tricarboxylate = pyruvate + succinate [RHEA:16809]

Pathway: propanoate degradation (organic acid metabolism) in Solilutibacter silvestris.
